Pathway: Tyrosine metabolism - Pteropus alecto (black flying fox)
KEGG pathway pale00350
Organism: Pteropus alecto (black flying fox) (Eukaryotes > Animals > Mammals > Chiroptera)
Derived from the reference map by orthology, which does not show that the pathway is active here.
Class: Metabolism > Amino acid metabolism

Tyrosine degradation, tyrosine => homogentisate (module M00044, complete in this genome):
1. L-Tyrosine => 3-(4-Hydroxyphenyl)pyruvate. L-Tyrosine + 2-Oxoglutarate <=> 3-(4-Hydroxyphenyl)pyruvate + L-Glutamate (R00734, EC 2.6.1.1, 2.6.1.5). Catalysed by tyrosine aminotransferase: TAT (102892915); aspartate aminotransferase, cytoplasmic: GOT1L1 (102880173), GOT1 (102881255); aspartate aminotransferase, mitochondrial: GOT2 (102888728). Alternatively: L-Tyrosine + H2O + Oxygen <=> 3-(4-Hydroxyphenyl)pyruvate + Ammonia + Hydrogen peroxide (R00729, EC 1.4.3.2). Catalysed by L-amino-acid oxidase: 102888858, IL4I1 (102897392).
2. 3-(4-Hydroxyphenyl)pyruvate => Homogentisate. 3-(4-Hydroxyphenyl)pyruvate + Oxygen <=> Homogentisate + CO2 (R02521, EC 1.13.11.27). Catalysed by 4-hydroxyphenylpyruvate dioxygenase: HPD (102878890).
3. Homogentisate => 4-Maleylacetoacetate. Homogentisate + Oxygen <=> 4-Maleylacetoacetate (R02519, EC 1.13.11.5). Catalysed by homogentisate 1,2-dioxygenase: HGD (102895207).
4. 4-Maleylacetoacetate <=> 4-Fumarylacetoacetate (R03181, EC 5.2.1.2). Catalysed by maleylacetoacetate isomerase: GSTZ1 (102895892).
5. 4-Fumarylacetoacetate => Acetoacetate + Fumarate. Acetoacetate + Fumarate <=> 4-Fumarylacetoacetate + H2O (R01364, EC 3.7.1.2). Catalysed by fumarylacetoacetase: FAH (102895804).

Thyroid hormone biosynthesis, tyrosine => triiodothyronine/thyroxine (module M00043, complete in this genome):
1. L-Tyrosine => 3-Iodo-L-tyrosine. Hydroiodic acid + 3-Iodo-L-tyrosine <=> Iodine + L-Tyrosine (R03539, EC 1.11.1.8). Catalysed by thyroid peroxidase: TPO (102894645).
2. 3-Iodo-L-tyrosine => 3,5-Diiodo-L-tyrosine. Hydroiodic acid + 3,5-Diiodo-L-tyrosine <=> 3-Iodo-L-tyrosine + Iodine (R03973, EC 1.11.1.8). Catalysed by thyroid peroxidase: TPO.
3. 3,5-Diiodo-L-tyrosine => Triiodothyronine. 3-Iodo-L-tyrosine + 3,5-Diiodo-L-tyrosine + Hydrogen peroxide <=> Triiodothyronine + Dehydroalanine + 2 H2O (R03953, EC 1.11.1.8). Catalysed by thyroid peroxidase: TPO.
4. From the product of step 2: 3,5-Diiodo-L-tyrosine => Thyroxine. 2 3,5-Diiodo-L-tyrosine + Hydrogen peroxide <=> Thyroxine + Dehydroalanine + 2 H2O (R03208, EC 1.11.1.8). Catalysed by thyroid peroxidase: TPO.

Catecholamine biosynthesis, tyrosine => dopamine => noradrenaline => adrenaline (module M00042, complete in this genome):
1. L-Tyrosine => 3,4-Dihydroxy-L-phenylalanine. L-Tyrosine + Oxygen <=> 3,4-Dihydroxy-L-phenylalanine + H2O (R00731, EC 1.14.18.1). Catalysed by tyrosinase: TYR (102894376).
2. 3,4-Dihydroxy-L-phenylalanine => Dopamine. 3,4-Dihydroxy-L-phenylalanine <=> Dopamine + CO2 (R02080, EC 4.1.1.28). Catalysed by aromatic-L-amino-acid/L-tryptophan decarboxylase: DDC (102893985).
3. Dopamine => L-Noradrenaline. Dopamine + 2 Ascorbate + Oxygen <=> L-Noradrenaline + 2 Monodehydroascorbate + H2O (R02535, EC 1.14.17.1). Catalysed by dopamine beta-monooxygenase: DBH (102882740).
4. L-Noradrenaline => L-Adrenaline. S-Adenosyl-L-methionine + L-Noradrenaline <=> S-Adenosyl-L-homocysteine + L-Adrenaline (R02533, EC 2.1.1.28). Catalysed by phenylethanolamine N-methyltransferase: 102883108, 102885798.

Further reactions:
3,4-Dihydroxyphenylacetaldehyde => 3,4-Dihydroxyphenylacetate. 3,4-Dihydroxyphenylacetaldehyde + NAD+ + H2O <=> 3,4-Dihydroxyphenylacetate + NADH + H+ (R03300, EC 1.2.1.5). Catalysed by aldehyde dehydrogenase (NAD(P)+): ALDH3B2 (102888323), ALDH3A1 (102889891), ALDH3B1 (102895234).
3,4-Dihydroxyphenylacetate => Homovanillate. S-Adenosyl-L-methionine + 3,4-Dihydroxyphenylacetate <=> S-Adenosyl-L-homocysteine + Homovanillate (R03304, EC 2.1.1.6). Catalysed by catechol O-methyltransferase: 102891398.
3,4-Dihydroxyphenylacetaldehyde => 3,4-Dihydroxyphenylacetate. 3,4-Dihydroxyphenylacetaldehyde + NADP+ + H2O <=> 3,4-Dihydroxyphenylacetate + NADPH + H+ (R03302, EC 1.2.1.5). Catalysed by aldehyde dehydrogenase (NAD(P)+): ALDH3B2, ALDH3A1, ALDH3B1.
L-Dopachrome <=> 5,6-Dihydroxyindole-2-carboxylate (R03673, EC 5.3.3.12). Catalysed by dopachrome tautomerase: DCT (102883222).
5,6-Dihydroxyindole-2-carboxylate => 5,6-Indolequinone-2-carboxylic acid. 2 5,6-Dihydroxyindole-2-carboxylate + Oxygen <=> 2 5,6-Indolequinone-2-carboxylic acid + 2 H2O (R08965, EC 1.14.18.-). Catalysed by tyrosinase-related protein 1: TYRP1 (102897782).
5,6-Dihydroxyindole => Indole-5,6-quinone. 2 5,6-Dihydroxyindole + Oxygen <=> 2 Indole-5,6-quinone + 2 H2O (R04884, EC 1.14.18.1). Catalysed by tyrosinase: TYR.
L-Tyrosine => Tyramine. L-Tyrosine <=> Tyramine + CO2 (R00736, EC 4.1.1.28). Catalysed by aromatic-L-amino-acid/L-tryptophan decarboxylase: DDC.
Tyramine => 4-Hydroxyphenylacetaldehyde. Tyramine + H2O + Oxygen <=> 4-Hydroxyphenylacetaldehyde + Ammonia + Hydrogen peroxide (R02382, EC 1.4.3.21, 1.4.3.4). Catalysed by monoamine oxidase: MAOA (102878757), MAOB (102879012); primary-amine oxidase: 102897640, 102898390, AOC2 (102898638).
4-Hydroxyphenylacetaldehyde <=> 4-Hydroxyphenylacetate. 4-Hydroxyphenylacetaldehyde + NAD+ + H2O <=> 4-Hydroxyphenylacetate + NADH + H+ (R02695, EC 1.2.1.5). Catalysed by aldehyde dehydrogenase (NAD(P)+): ALDH3B2, ALDH3A1, ALDH3B1.
3-Fumarylpyruvate => Pyruvate + Fumarate. 3-Fumarylpyruvate + H2O <=> Fumarate + Pyruvate (R01085, EC 3.7.1.5). Catalysed by acylpyruvate hydrolase: FAHD1 (102884243).
Gentisate aldehyde => 2,5-Dihydroxybenzoate. 2,5-Dihydroxybenzoate + Hydrogen peroxide <=> Gentisate aldehyde + Oxygen + H2O (R02657, EC 1.2.3.1). Catalysed by aldehyde oxidase: 102879869, 102895358.
4-Hydroxyphenylacetaldehyde <=> 4-Hydroxyphenylacetate. 4-Hydroxyphenylacetaldehyde + NADP+ + H2O <=> 4-Hydroxyphenylacetate + NADPH + H+ (R02697, EC 1.2.1.5). Catalysed by aldehyde dehydrogenase (NAD(P)+): ALDH3B2, ALDH3A1, ALDH3B1.
L-Tyrosine => Dopaquinone. 3,4-Dihydroxy-L-phenylalanine + L-Tyrosine + Oxygen <=> Dopaquinone + 3,4-Dihydroxy-L-phenylalanine + H2O (R02078, EC 1.14.18.1). Catalysed by tyrosinase: TYR.
3-(4-Hydroxyphenyl)pyruvate <=> 2-Hydroxy-3-(4-hydroxyphenyl)propenoate (R03342, EC 5.3.2.1). Catalysed by phenylpyruvate tautomerase: MIF (102882544).
Dopamine => 3,4-Dihydroxyphenylacetaldehyde. Dopamine + H2O + Oxygen <=> 3,4-Dihydroxyphenylacetaldehyde + Ammonia + Hydrogen peroxide (R04300, EC 1.4.3.21, 1.4.3.4). Catalysed by monoamine oxidase: MAOA, MAOB; primary-amine oxidase: 102897640, 102898390, AOC2.
Dopamine => 3-Methoxytyramine. S-Adenosyl-L-methionine + Dopamine <=> S-Adenosyl-L-homocysteine + 3-Methoxytyramine (R04301, EC 2.1.1.6). Catalysed by catechol O-methyltransferase: 102891398.
3-Methoxytyramine => 3-Methoxy-4-hydroxyphenylacetaldehyde. 3-Methoxytyramine + H2O + Oxygen <=> 3-Methoxy-4-hydroxyphenylacetaldehyde + Hydrogen peroxide + Ammonia (R04890, EC 1.4.3.4). Catalysed by monoamine oxidase: MAOA, MAOB.
3-Methoxy-4-hydroxyphenylacetaldehyde => Homovanillate. 3-Methoxy-4-hydroxyphenylacetaldehyde + NAD+ + H2O <=> Homovanillate + NADH + H+ (R04888, EC 1.2.1.5). Catalysed by aldehyde dehydrogenase (NAD(P)+): ALDH3B2, ALDH3A1, ALDH3B1.
3-Methoxy-4-hydroxyphenylacetaldehyde => Homovanillate. 3-Methoxy-4-hydroxyphenylacetaldehyde + NADP+ + H2O <=> Homovanillate + NADPH + H+ (R04889, EC 1.2.1.5). Catalysed by aldehyde dehydrogenase (NAD(P)+): ALDH3B2, ALDH3A1, ALDH3B1.
L-Noradrenaline => 3,4-Dihydroxymandelaldehyde. L-Noradrenaline + H2O + Oxygen <=> 3,4-Dihydroxymandelaldehyde + Ammonia + Hydrogen peroxide (R02532, EC 1.4.3.4). Catalysed by monoamine oxidase: MAOA, MAOB.
3,4-Dihydroxymandelaldehyde <=> 3,4-Dihydroxymandelate. 3,4-Dihydroxymandelaldehyde + NAD+ + H2O <=> 3,4-Dihydroxymandelate + NADH + H+ (R04882, EC 1.2.1.5). Catalysed by aldehyde dehydrogenase (NAD(P)+): ALDH3B2, ALDH3A1, ALDH3B1.
3,4-Dihydroxymandelate <=> 3-Methoxy-4-hydroxymandelate. S-Adenosyl-L-methionine + 3,4-Dihydroxymandelate <=> S-Adenosyl-L-homocysteine + 3-Methoxy-4-hydroxymandelate (R04887, EC 2.1.1.6). Catalysed by catechol O-methyltransferase: 102891398.
3,4-Dihydroxymandelaldehyde <=> 3,4-Dihydroxymandelate. 3,4-Dihydroxymandelaldehyde + NADP+ + H2O <=> 3,4-Dihydroxymandelate + NADPH + H+ (R04883, EC 1.2.1.5). Catalysed by aldehyde dehydrogenase (NAD(P)+): ALDH3B2, ALDH3A1, ALDH3B1.
L-Noradrenaline => L-Normetanephrine. S-Adenosyl-L-methionine + L-Noradrenaline <=> S-Adenosyl-L-homocysteine + L-Normetanephrine (R02534, EC 2.1.1.6). Catalysed by catechol O-methyltransferase: 102891398.
L-Normetanephrine => 3-Methoxy-4-hydroxyphenylglycolaldehyde. L-Normetanephrine + H2O + Oxygen <=> 3-Methoxy-4-hydroxyphenylglycolaldehyde + Ammonia + Hydrogen peroxide (R04893, EC 1.4.3.4). Catalysed by monoamine oxidase: MAOA, MAOB.
3-Methoxy-4-hydroxyphenylglycolaldehyde => 3-Methoxy-4-hydroxymandelate. 3-Methoxy-4-hydroxyphenylglycolaldehyde + NAD+ + H2O <=> 3-Methoxy-4-hydroxymandelate + NADH + H+ (R04891, EC 1.2.1.5). Catalysed by aldehyde dehydrogenase (NAD(P)+): ALDH3B2, ALDH3A1, ALDH3B1.
3-Methoxy-4-hydroxyphenylglycolaldehyde => 3-Methoxy-4-hydroxymandelate. 3-Methoxy-4-hydroxyphenylglycolaldehyde + NADP+ + H2O <=> 3-Methoxy-4-hydroxymandelate + NADPH + H+ (R04892, EC 1.2.1.5). Catalysed by aldehyde dehydrogenase (NAD(P)+): ALDH3B2, ALDH3A1, ALDH3B1.
L-Adrenaline => 3,4-Dihydroxymandelaldehyde. L-Adrenaline + H2O + Oxygen <=> 3,4-Dihydroxymandelaldehyde + Methylamine + Hydrogen peroxide (R02919, EC 1.4.3.4). Catalysed by monoamine oxidase: MAOA, MAOB.
L-Adrenaline => L-Metanephrine. S-Adenosyl-L-methionine + L-Adrenaline <=> S-Adenosyl-L-homocysteine + L-Metanephrine (R02920, EC 2.1.1.6). Catalysed by catechol O-methyltransferase: 102891398.
L-Metanephrine => 3-Methoxy-4-hydroxyphenylglycolaldehyde. L-Metanephrine + H2O + Oxygen <=> 3-Methoxy-4-hydroxyphenylglycolaldehyde + Hydrogen peroxide + Methylamine (R04894, EC 1.4.3.4). Catalysed by monoamine oxidase: MAOA, MAOB.
3,4-Dihydroxyphenylethyleneglycol <=> 3,4-Dihydroxymandelaldehyde. 3,4-Dihydroxyphenylethyleneglycol + NAD+ <=> 3,4-Dihydroxymandelaldehyde + NADH + H+ (R04880, EC 1.1.1.1). Catalysed by S-(hydroxymethyl)glutathione dehydrogenase / alcohol dehydrogenase: ADH5 (102877891); alcohol dehydrogenase 4: ADH4 (102878308).
3,4-Dihydroxyphenylethyleneglycol => 3-Methoxy-4-hydroxyphenylethyleneglycol. S-Adenosyl-L-methionine + 3,4-Dihydroxyphenylethyleneglycol <=> S-Adenosyl-L-homocysteine + 3-Methoxy-4-hydroxyphenylethyleneglycol (R04881, EC 2.1.1.6). Catalysed by catechol O-methyltransferase: 102891398.

Modules complete in this genome:
Thyroid hormone biosynthesis, tyrosine => triiodothyronine/thyroxine (M00043)
Catecholamine biosynthesis, tyrosine => dopamine => noradrenaline => adrenaline (M00042)
Tyrosine degradation, tyrosine => homogentisate (M00044)
